Organism: Physcomitrium patens
Source: MapMan bin assignment (PLAZA 5.0)

Genes assigned to this bin (1):
- LOC112286775 (acetate--CoA ligase CCL3)

MapMan bin: Lipid metabolism > lipid degradation > fatty acid degradation > glyoxylate cycle > acetate-malate shunt > peroxisomal acetyl-CoA synthetase (ACN/BZU)
Identifier: 5.7.3.6.6.1
Parent bin: Lipid metabolism > lipid degradation > fatty acid degradation > glyoxylate cycle > acetate-malate shunt
